Protein translocation > peroxisome > importomer translocation system > receptor polyubiquitination system
Calamus simplicifolius, MapMan bin assignment (PLAZA 5.0)

Identifier: 23.4.1.4
Parent bin: Protein translocation > peroxisome > importomer translocation system
Child terms with annotated genes: Protein translocation > peroxisome > importomer translocation system > receptor polyubiquitination system > component Pex2 (1); Protein translocation > peroxisome > importomer translocation system > receptor polyubiquitination system > component Pex10 (1)

Protein translocation > peroxisome > importomer translocation system > receptor polyubiquitination system > component Pex2 (1):
CALSI_Maker00026539

Protein translocation > peroxisome > importomer translocation system > receptor polyubiquitination system > component Pex10 (1):
CALSI_Maker00019250
